MapMan bin: Photosynthesis > photophosphorylation > chlororespiration > NADH dehydrogenase-like (NDH) complex > electron donor-binding subcomplex E > component NdhT
Species: Solanum lycopersicum
Database: MapMan bin assignment (MapMan store resource 539)
Identifier: 1.1.8.1.5.2
Parent bin: Photosynthesis > photophosphorylation > chlororespiration > NADH dehydrogenase-like (NDH) complex > electron donor-binding subcomplex E

Genes assigned to this bin (1):
- LOC101257008 (NAD(P)H-quinone oxidoreductase subunit T, chloroplastic)
